Glycolysis in Spiroplasma diminutum CUAS-1

Class: Carbohydrate degradation. Proteins placed by automatic annotation (unreviewed entries).

Sub-pathway: D-glyceraldehyde 3-phosphate and glycerone phosphate from D-glucose
Step 2 of 4: glucose-6-phosphate isomerase (EC 5.3.1.9). Genes: pgi (SDIMI_v3c06470, S5M0H3)
  alpha-D-glucose 6-phosphate = beta-D-fructose 6-phosphate [RHEA:11816]
Step 3 of 4: 6-phosphofructokinase (EC 2.7.1.11). Genes: pfkA (SDIMI_v3c01820, S5LZ84)
  beta-D-fructose 6-phosphate + ATP = beta-D-fructose 1,6-bisphosphate + ADP + H(+) [RHEA:16109]

Sub-pathway: D-glyceraldehyde 3-phosphate from glycerone phosphate
Step 1 of 1: triose-phosphate isomerase (EC 5.3.1.1). Genes: tpiA (SDIMI_v3c01540, S5MDR4)
  D-glyceraldehyde 3-phosphate = dihydroxyacetone phosphate [RHEA:18585]

Sub-pathway: pyruvate from D-glyceraldehyde 3-phosphate
Step 2 of 5: phosphoglycerate kinase (EC 2.7.2.3). Genes: pgk (SDIMI_v3c07020, S5M0L8)
  (2R)-3-phosphoglycerate + ATP = (2R)-3-phospho-glyceroyl phosphate + ADP [RHEA:14801]
Step 3 of 5: phosphoglycerate mutase (2,3-diphosphoglycerate-dependent) (EC 5.4.2.11); phosphoglycerate mutase (2,3-diphosphoglycerate-independent) (EC 5.4.2.12). Genes: pgm (SDIMI_v3c01560, S5MIV0)
  (2R)-2-phosphoglycerate = (2R)-3-phosphoglycerate [RHEA:15901]
Step 4 of 5: phosphopyruvate hydratase (EC 4.2.1.11). Genes: eno (SDIMI_v3c01780, S5M1G0)
  (2R)-2-phosphoglycerate = phosphoenolpyruvate + H2O [RHEA:10164]
Step 5 of 5: pyruvate kinase (EC 2.7.1.40). Genes: pyk (SDIMI_v3c01870, S5LZ88), pyk (SDIMI_v3c01830, S5M1G4)
  pyruvate + ATP = phosphoenolpyruvate + ADP + H(+) [RHEA:18157]
